A KEGG organism pathway
Organism: Sphingobium fuliginis KK22 (Prokaryotes > Bacteria > Alphaproteobacteria > Sphingobium)
Derived from the reference map by orthology, which does not show that the pathway is active here.

Reaction sequence 1
(1) 5-Phospho-alpha-D-ribose 1-diphosphate <=> 1-(5-Phospho-D-ribosyl)-ATP. 1-(5-Phospho-D-ribosyl)-ATP + Diphosphate <=> ATP + 5-Phospho-alpha-D-ribose 1-diphosphate (R01071, EC 2.4.2.17). Catalysed by ATP phosphoribosyltransferase: H5V43_12950; ATP phosphoribosyltransferase regulatory subunit: H5V43_12760.
(2) 1-(5-Phospho-D-ribosyl)-ATP => Phosphoribosyl-AMP. 1-(5-Phospho-D-ribosyl)-ATP + H2O <=> Phosphoribosyl-AMP + Diphosphate (R04035, EC 3.6.1.31). Catalysed by phosphoribosyl-ATP pyrophosphohydrolase: H5V43_02585.
(3) Phosphoribosyl-AMP => 5-(5-Phospho-D-ribosylaminoformimino)-1-(5-phosphoribosyl)-imidazole-4-carboxamide. Phosphoribosyl-AMP + H2O <=> 5-(5-Phospho-D-ribosylaminoformimino)-1-(5-phosphoribosyl)-imidazole-4-carboxamide (R04037, EC 3.5.4.19). Catalysed by phosphoribosyl-AMP cyclohydrolase: hisI (H5V43_05290).
(4) 5-(5-Phospho-D-ribosylaminoformimino)-1-(5-phosphoribosyl)-imidazole-4-carboxamide <=> N-(5'-Phospho-D-1'-ribulosylformimino)-5-amino-1-(5''-phospho-D-ribosyl)-4-imidazolecarboxamide (R04640, EC 5.3.1.16). Catalysed by phosphoribosylformimino-5-aminoimidazole carboxamide ribotide isomerase: hisA (H5V43_02600).
(5) N-(5'-Phospho-D-1'-ribulosylformimino)-5-amino-1-(5''-phospho-D-ribosyl)-4-imidazolecarboxamide => D-erythro-1-(Imidazol-4-yl)glycerol 3-phosphate. N-(5'-Phospho-D-1'-ribulosylformimino)-5-amino-1-(5''-phospho-D-ribosyl)-4-imidazolecarboxamide + L-Glutamine <=> D-erythro-1-(Imidazol-4-yl)glycerol 3-phosphate + 1-(5'-Phosphoribosyl)-5-amino-4-imidazolecarboxamide + L-Glutamate (R04558, EC 4.3.2.10). Catalysed by imidazole glycerol-phosphate synthase subunit HisF: hisF (H5V43_02595); imidazole glycerol-phosphate synthase subunit HisH: hisH (H5V43_02605).
(6) D-erythro-1-(Imidazol-4-yl)glycerol 3-phosphate => 3-(Imidazol-4-yl)-2-oxopropyl phosphate. D-erythro-1-(Imidazol-4-yl)glycerol 3-phosphate <=> 3-(Imidazol-4-yl)-2-oxopropyl phosphate + H2O (R03457, EC 4.2.1.19). Catalysed by imidazoleglycerol-phosphate dehydratase: hisB (H5V43_02610).
(7) 3-(Imidazol-4-yl)-2-oxopropyl phosphate <=> L-Histidinol phosphate. L-Histidinol phosphate + 2-Oxoglutarate <=> 3-(Imidazol-4-yl)-2-oxopropyl phosphate + L-Glutamate (R03243, EC 2.6.1.9). Catalysed by histidinol-phosphate aminotransferase: H5V43_09510, H5V43_09515, H5V43_13255.
(8) L-Histidinol phosphate => L-Histidinol. L-Histidinol phosphate + H2O <=> L-Histidinol + Orthophosphate (R03013, EC 3.1.3.15). Catalysed by histidinol-phosphatase: hisN (H5V43_13180).
(9) L-Histidinol => L-Histidinal. L-Histidinol + NAD+ <=> L-Histidinal + NADH + H+ (R03012, EC 1.1.1.23). Catalysed by histidinol dehydrogenase: hisD (H5V43_12955).
(10) L-Histidinal => L-Histidine. L-Histidinal + H2O + NAD+ <=> L-Histidine + NADH + H+ (R01163, EC 1.1.1.23). Catalysed by histidinol dehydrogenase: hisD.

Reaction sequence 2
(1) L-Histidine => Urocanate. L-Histidine <=> Urocanate + Ammonia (R01168, EC 4.3.1.3). Catalysed by histidine ammonia-lyase: hutH (H5V43_16545).
(2) Urocanate => 4-Imidazolone-5-propanoate. 4-Imidazolone-5-propanoate <=> Urocanate + H2O (R02914, EC 4.2.1.49). Catalysed by urocanate hydratase: H5V43_16535.
(3) 4-Imidazolone-5-propanoate => N-Formimino-L-glutamate. 4-Imidazolone-5-propanoate + H2O <=> N-Formimino-L-glutamate (R02288, EC 3.5.2.7). Catalysed by imidazolonepropionase: H5V43_16550.
(4) N-Formimino-L-glutamate => N-Formyl-L-glutamate. N-Formimino-L-glutamate + H2O <=> N-Formyl-L-glutamate + Ammonia (R02286, EC 3.5.3.13). Catalysed by formimidoylglutamate deiminase: H5V43_16555.
(5) N-Formyl-L-glutamate => L-Glutamate. N-Formyl-L-glutamate + H2O <=> Formate + L-Glutamate (R00525, EC 3.5.1.68). Catalysed by N-formylglutamate deformylase: hutG (H5V43_16540).

Further reactions
  L-Glutamate + L-Cysteine => gamma-L-Glutamyl-L-cysteine. ATP + L-Glutamate + L-Cysteine <=> ADP + Orthophosphate + gamma-L-Glutamyl-L-cysteine (R00894, EC 6.3.2.2). Catalysed by glutamate---cysteine ligase: H5V43_14370.
  L-Histidine => Hercynine. L-Histidine + 3 S-Adenosyl-L-methionine + H+ <=> Hercynine + 3 S-Adenosyl-L-homocysteine (R01169, EC 2.1.1.44). Catalysed by L-histidine Nalpha-methyltransferase: egtD (H5V43_10725).
  Imidazole-4-acetaldehyde => Imidazole-4-acetate. Imidazole-4-acetaldehyde + NAD+ + H2O <=> Imidazole-4-acetate + NADH + H+ (R04065, EC 1.2.1.3). Catalysed by aldehyde dehydrogenase (NAD+): H5V43_03545, H5V43_06460, H5V43_11055, H5V43_18880.
  N-Methylhistamine => Methylimidazole acetaldehyde. N-Methylhistamine + H2O + Oxygen <=> Methylimidazole acetaldehyde + Ammonia + Hydrogen peroxide (R04674, EC 1.4.3.4). Catalysed by monoamine oxidase: H5V43_20225, H5V43_20500.

Name of this pathway: Histidine metabolism - Sphingobium fuliginis KK22
KEGG pathway sbar00340
Class: Metabolism > Amino acid metabolism

Modules complete in this genome
  Histidine biosynthesis, PRPP => histidine (M00026)
  Histidine degradation, histidine => N-formiminoglutamate => glutamate (M00045)
